Peptidoglycan biosynthesis - Halomonas qaidamensis
KEGG pathway hqd00550
Organism: Halomonas qaidamensis (Prokaryotes > Bacteria > other Gammaproteobacteria > Halomonas)
Genes are placed on KEGG's reference pathway by orthology. The organism may not use every step.
Class: Metabolism > Glycan biosynthesis and metabolism

Reactions
UDP-N-acetyl-alpha-D-glucosamine => UDP-N-acetyl-3-(1-carboxyvinyl)-D-glucosamine. Phosphoenolpyruvate + UDP-N-acetyl-alpha-D-glucosamine <=> UDP-N-acetyl-3-(1-carboxyvinyl)-D-glucosamine + Orthophosphate (R00660, EC 2.5.1.7). Catalysed by UDP-N-acetylglucosamine 1-carboxyvinyltransferase: murA (K1Y77_10175).
UDP-N-acetyl-3-(1-carboxyvinyl)-D-glucosamine => UDP-N-acetylmuramate. UDP-N-acetylmuramate + NAD+ <=> UDP-N-acetyl-3-(1-carboxyvinyl)-D-glucosamine + NADH + H+ (R03191, EC 1.3.1.98). Catalysed by UDP-N-acetylmuramate dehydrogenase: murB (K1Y77_09925).
UDP-N-acetylmuramate => UDP-N-acetylmuramoyl-L-alanine. ATP + UDP-N-acetylmuramate + L-Alanine <=> ADP + Orthophosphate + UDP-N-acetylmuramoyl-L-alanine (R03193, EC 6.3.2.8). Catalysed by UDP-N-acetylmuramate--alanine ligase: murC (K1Y77_10030).
UDP-N-acetylmuramoyl-L-alanine => UDP-N-acetylmuramoyl-L-alanyl-D-glutamate. ATP + UDP-N-acetylmuramoyl-L-alanine + D-Glutamate <=> ADP + Orthophosphate + UDP-N-acetylmuramoyl-L-alanyl-D-glutamate (R02783, EC 6.3.2.9). Catalysed by UDP-N-acetylmuramoylalanine--D-glutamate ligase: murD (K1Y77_10045).
UDP-N-acetylmuramoyl-L-alanyl-gamma-D-glutamyl-L-lysine + D-Alanyl-D-alanine => UDPMurNAc(oyl-L-Ala-D-gamma-Glu-L-Lys-D-Ala-D-Ala). ATP + UDP-N-acetylmuramoyl-L-alanyl-gamma-D-glutamyl-L-lysine + D-Alanyl-D-alanine <=> ADP + Orthophosphate + UDPMurNAc(oyl-L-Ala-D-gamma-Glu-L-Lys-D-Ala-D-Ala) (R04573, EC 6.3.2.10). Catalysed by UDP-N-acetylmuramoyl-tripeptide--D-alanyl-D-alanine ligase: K1Y77_10055.
UDPMurNAc(oyl-L-Ala-D-gamma-Glu-L-Lys-D-Ala-D-Ala) + di-trans,poly-cis-Undecaprenyl phosphate => MurAc(oyl-L-Ala-D-gamma-Glu-L-Lys-D-Ala-D-Ala)-diphospho-undecaprenol. UDPMurNAc(oyl-L-Ala-D-gamma-Glu-L-Lys-D-Ala-D-Ala) + di-trans,poly-cis-Undecaprenyl phosphate <=> UMP + MurAc(oyl-L-Ala-D-gamma-Glu-L-Lys-D-Ala-D-Ala)-diphospho-undecaprenol (R05629, EC 2.7.8.13). Catalysed by phospho-N-acetylmuramoyl-pentapeptide-transferase: mraY (K1Y77_10050).
MurAc(oyl-L-Ala-D-gamma-Glu-L-Lys-D-Ala-D-Ala)-diphospho-undecaprenol => Undecaprenyl-diphospho-N-acetylmuramoyl-(N-acetylglucosamine)-L-alanyl-gamma-D-glutamyl-L-lysyl-D-alanyl-D-alanine. MurAc(oyl-L-Ala-D-gamma-Glu-L-Lys-D-Ala-D-Ala)-diphospho-undecaprenol + UDP-N-acetyl-alpha-D-glucosamine <=> Undecaprenyl-diphospho-N-acetylmuramoyl-(N-acetylglucosamine)-L-alanyl-gamma-D-glutamyl-L-lysyl-D-alanyl-D-alanine + UDP (R05662, EC 2.4.1.227). Catalysed by UDP-N-acetylglucosamine--N-acetylmuramyl-(pentapeptide) pyrophosphoryl-undecaprenol N-acetylglucosamine transferase: murG (K1Y77_10035).
UDP-N-acetylmuramoyl-L-alanyl-D-glutamate => UDP-N-acetylmuramoyl-L-alanyl-gamma-D-glutamyl-meso-2,6-diaminopimelate. ATP + UDP-N-acetylmuramoyl-L-alanyl-D-glutamate + meso-2,6-Diaminoheptanedioate <=> ADP + Orthophosphate + UDP-N-acetylmuramoyl-L-alanyl-gamma-D-glutamyl-meso-2,6-diaminopimelate (R02788, EC 6.3.2.13). Catalysed by UDP-N-acetylmuramoyl-L-alanyl-D-glutamate--2,6-diaminopimelate ligase: K1Y77_10060.
UDP-N-acetylmuramoyl-L-alanyl-gamma-D-glutamyl-meso-2,6-diaminopimelate + D-Alanyl-D-alanine => UDP-N-acetylmuramoyl-L-alanyl-D-glutamyl-6-carboxy-L-lysyl-D-alanyl-D-alanine. ATP + UDP-N-acetylmuramoyl-L-alanyl-gamma-D-glutamyl-meso-2,6-diaminopimelate + D-Alanyl-D-alanine <=> ADP + Orthophosphate + UDP-N-acetylmuramoyl-L-alanyl-D-glutamyl-6-carboxy-L-lysyl-D-alanyl-D-alanine (R04617, EC 6.3.2.10). Catalysed by UDP-N-acetylmuramoyl-tripeptide--D-alanyl-D-alanine ligase: K1Y77_10055.
UDP-N-acetylmuramoyl-L-alanyl-D-glutamyl-6-carboxy-L-lysyl-D-alanyl-D-alanine + di-trans,poly-cis-Undecaprenyl phosphate => Undecaprenyl-diphospho-N-acetylmuramoyl-L-alanyl-D-glutamyl-meso-2,6-diaminopimeloyl-D-alanyl-D-alanine. UDP-N-acetylmuramoyl-L-alanyl-D-glutamyl-6-carboxy-L-lysyl-D-alanyl-D-alanine + di-trans,poly-cis-Undecaprenyl phosphate <=> UMP + Undecaprenyl-diphospho-N-acetylmuramoyl-L-alanyl-D-glutamyl-meso-2,6-diaminopimeloyl-D-alanyl-D-alanine (R05630, EC 2.7.8.13). Catalysed by phospho-N-acetylmuramoyl-pentapeptide-transferase: mraY.
Undecaprenyl-diphospho-N-acetylmuramoyl-L-alanyl-D-glutamyl-meso-2,6-diaminopimeloyl-D-alanyl-D-alanine => Undecaprenyl-diphospho-N-acetylmuramoyl-(N-acetylglucosamine)-L-alanyl-D-glutamyl-meso-2,6-diaminopimeloyl-D-alanyl-D-alanine. Undecaprenyl-diphospho-N-acetylmuramoyl-L-alanyl-D-glutamyl-meso-2,6-diaminopimeloyl-D-alanyl-D-alanine + UDP-N-acetyl-alpha-D-glucosamine <=> Undecaprenyl-diphospho-N-acetylmuramoyl-(N-acetylglucosamine)-L-alanyl-D-glutamyl-meso-2,6-diaminopimeloyl-D-alanyl-D-alanine + UDP (R05032, EC 2.4.1.227). Catalysed by UDP-N-acetylglucosamine--N-acetylmuramyl-(pentapeptide) pyrophosphoryl-undecaprenol N-acetylglucosamine transferase: murG.
UDP-N-acetyl-3-(1-carboxyvinyl)-D-glucosamine => UDP-N-acetylmuramate. UDP-N-acetylmuramate + NADP+ <=> UDP-N-acetyl-3-(1-carboxyvinyl)-D-glucosamine + NADPH + H+ (R03192, EC 1.3.1.98). Catalysed by UDP-N-acetylmuramate dehydrogenase: murB.
D-Alanine <=> D-Alanyl-D-alanine. ATP + 2 D-Alanine <=> ADP + Orthophosphate + D-Alanyl-D-alanine (R01150, EC 6.3.2.4). Catalysed by D-alanine-D-alanine ligase: K1Y77_10025.
trans,trans-Farnesyl diphosphate => di-trans,poly-cis-Undecaprenyl diphosphate. trans,trans-Farnesyl diphosphate + 8 Isopentenyl diphosphate <=> di-trans,poly-cis-Undecaprenyl diphosphate + 8 Diphosphate (R06447, EC 2.5.1.31). Catalysed by undecaprenyl diphosphate synthase: uppS (K1Y77_13965).
di-trans,poly-cis-Undecaprenyl diphosphate => di-trans,poly-cis-Undecaprenyl phosphate. di-trans,poly-cis-Undecaprenyl diphosphate + H2O <=> di-trans,poly-cis-Undecaprenyl phosphate + Orthophosphate (R05627, EC 3.6.1.27). Catalysed by undecaprenyl-diphosphatase: K1Y77_16820; undecaprenyl-diphosphatase: K1Y77_01205.

Other genes on the map
mtgA (K1Y77_12820): monofunctional biosynthetic peptidoglycan transglycosylase [K03814; EC 2.4.99.28]
K1Y77_03450: penicillin-binding protein 1A [K05366; EC 2.4.99.28, 3.4.16.4]
ftsW (K1Y77_10040): putative lipid II flippase FtsW [K03588; EC 2.4.99.28]
rodA (K1Y77_07005): rod shape-determining protein RodA [K05837; EC 2.4.99.28]
mrdA (K1Y77_07000): penicillin-binding protein 2 [K05515; EC 3.4.16.4]
K1Y77_10065: penicillin-binding protein 2 [K03587; EC 3.4.16.4]
K1Y77_01045: serine hydrolase [K07258; EC 3.4.16.4]
K1Y77_07020: D-alanyl-D-alanine carboxypeptidase [K07258; EC 3.4.16.4]
dacB (K1Y77_02715): D-alanyl-D-alanine carboxypeptidase/D-alanyl-D-alanine-endopeptidase [K07259; EC 3.4.16.4, 3.4.21.-]
